Organism: Kiloniella litopenaei. Proteins placed by automatic annotation (unreviewed entries).

Member: 4-hydroxybenzoate polyprenyltransferase (EC 2.5.1.39). Genes: ubiA (WH95_04910, A0A0M2RBI8)
  all-trans-octaprenyl diphosphate + 4-hydroxybenzoate = 4-hydroxy-3-(all-trans-octaprenyl)benzoate + diphosphate [RHEA:27782]
Member: 2-methoxy-6-polyprenyl-1,4-benzoquinol methylase (EC 2.1.1.201); demethylmenaquinone methyltransferase (EC 2.1.1.163). Genes: ubiE (WH95_15025, A0A0M2R907)
  a 2-methoxy-6-(all-trans-polyprenyl)benzene-1,4-diol + S-adenosyl-L-methionine = a 5-methoxy-2-methyl-3-(all-trans-polyprenyl)benzene-1,4-diol + S-adenosyl-L-homocysteine + H(+) [RHEA:28286]
  a 2-demethylmenaquinol + S-adenosyl-L-methionine = a menaquinol + S-adenosyl-L-homocysteine + H(+) [RHEA:42640]
Member: 3-demethylubiquinol 3-O-methyltransferase (EC 2.1.1.64); 2-polyprenyl-6-hydroxyphenol methylase (EC 2.1.1.222). Genes: ubiG (WH95_19415, A0A0M2R6U6)
  a 3-demethylubiquinol + S-adenosyl-L-methionine = a ubiquinol + S-adenosyl-L-homocysteine + H(+) [RHEA:44380]
  a 3-(all-trans-polyprenyl)benzene-1,2-diol + S-adenosyl-L-methionine = a 2-methoxy-6-(all-trans-polyprenyl)phenol + S-adenosyl-L-homocysteine + H(+) [RHEA:31411]
Other members. Genes: ubiV (WH95_15360, A0A0M2R291), ubiU (WH95_15365, A0A0M2R677), WH95_15030 (A0A0M2R6K0), WH95_08290 (A0A0M2RBT7)

Pathway: ubiquinone biosynthesis (cofactor biosynthesis) in Kiloniella litopenaei.
